Organism: Polaribacter butkevichii. Proteins placed by automatic annotation (unreviewed entries).

Sub-pathway: 3-deoxy-D-manno-octulosonate from D-ribulose 5-phosphate
Step 2 of 3: 3-deoxy-8-phosphooctulonate synthase (EC 2.5.1.55). Genes: BTO14_15945 (A0A2P6C978)
  D-arabinose 5-phosphate + phosphoenolpyruvate + H2O = 3-deoxy-alpha-D-manno-2-octulosonate-8-phosphate + phosphate [RHEA:14053]

Pathway: 3-deoxy-D-manno-octulosonate biosynthesis (carbohydrate biosynthesis) in Polaribacter butkevichii.
